N-acetylneuraminate degradation in [Collinsella] massiliensis

Class: Amino-sugar metabolism. Proteins placed by automatic annotation (unreviewed entries).

Sub-pathway: D-fructose 6-phosphate from N-acetylneuraminate
Step 3 of 5: N-acylglucosamine-6-phosphate 2-epimerase (EC 5.1.3.9). Genes: B5G02_01880 (A0A1Y3XVE4)
  an N-acyl-D-glucosamine 6-phosphate = an N-acyl-D-mannosamine 6-phosphate [RHEA:23932]
Step 5 of 5: glucosamine-6-phosphate deaminase (EC 3.5.99.6). Genes: nagB (B5G02_00395, A0A1Y3Y2Z7)
  alpha-D-glucosamine 6-phosphate + H2O = beta-D-fructose 6-phosphate + NH4(+) [RHEA:12172]
